Organism: Rubripirellula amarantea. Proteins placed by automatic annotation (unreviewed entries).

Sub-pathway: 3-deoxy-D-manno-octulosonate from D-ribulose 5-phosphate
Step 2 of 3: 3-deoxy-8-phosphooctulonate synthase (EC 2.5.1.55). Genes: kdsA (Pla22_46430, A0A5C5WEU3)
  D-arabinose 5-phosphate + phosphoenolpyruvate + H2O = 3-deoxy-alpha-D-manno-2-octulosonate-8-phosphate + phosphate [RHEA:14053]

Pathway: 3-deoxy-D-manno-octulosonate biosynthesis (carbohydrate biosynthesis) in Rubripirellula amarantea.
